A KEGG organism pathway
Organism: Pseudomonas thivervalensis (Prokaryotes > Bacteria > other Gammaproteobacteria > Pseudomonas)
Genes are placed on KEGG's reference pathway by orthology. The organism may not use every step.
Only part of this genome's gene assignments is listed here.

Reaction sequence 1 (genes listed for only part of it):
Step 1: L-Arginine => N2-Succinyl-L-arginine. Succinyl-CoA + L-Arginine <=> CoA + N2-Succinyl-L-arginine (R00832, EC 2.3.1.109). Catalysed by arginine N-succinyltransferase: astA (CE140_20960).
Step 2: N2-Succinyl-L-arginine => N2-Succinyl-L-ornithine. N2-Succinyl-L-arginine + 2 H2O <=> N2-Succinyl-L-ornithine + CO2 + 2 Ammonia (R04189, EC 3.5.3.23). Catalysed by succinylarginine dihydrolase: astB (CE140_20950).
Step 3: N2-Succinyl-L-ornithine => N-Succinyl-L-glutamate 5-semialdehyde. Reaction R04217.
Step 4: N-Succinyl-L-glutamate 5-semialdehyde => N-Succinyl-L-glutamate. N-Succinyl-L-glutamate 5-semialdehyde + NAD+ + H2O <=> N-Succinyl-L-glutamate + NADH + H+ (R05049, EC 1.2.1.71). Catalysed by succinylglutamic semialdehyde dehydrogenase: astD (CE140_20955).
Step 5: N-Succinyl-L-glutamate => L-Glutamate. N-Succinyl-L-glutamate + H2O <=> L-Glutamate + Succinate (R00411, EC 3.5.1.96). Catalysed by succinylglutamate desuccinylase: astE (CE140_20940).

Reaction sequence 2:
Step 1: L-Proline => (S)-1-Pyrroline-5-carboxylate. L-Proline + Quinone <=> (S)-1-Pyrroline-5-carboxylate + Hydroquinone (R01253, EC 1.5.5.2). Catalysed by RHH-type transcriptional regulator, proline utilization regulon repressor / proline dehydrogenase / delta 1-pyrroline-5-carboxylate dehydrogenase: putA (CE140_17215).
Step 2: (S)-1-Pyrroline-5-carboxylate <=> L-Glutamate 5-semialdehyde. L-Glutamate 5-semialdehyde <=> (S)-1-Pyrroline-5-carboxylate + H2O (R03314). Non-enzymatic.
Step 3: L-Glutamate 5-semialdehyde => L-Glutamate. L-Glutamate 5-semialdehyde + NADP+ + H2O <=> L-Glutamate + NADPH + H+ (R13148, EC 1.2.1.88). Catalysed by RHH-type transcriptional regulator, proline utilization regulon repressor / proline dehydrogenase / delta 1-pyrroline-5-carboxylate dehydrogenase: putA.

Further reactions:
  L-Arginine => Agmatine. L-Arginine <=> Agmatine + CO2 (R00566, EC 4.1.1.19). Catalysed by arginine decarboxylase: speA (CE140_16315).
  N4-Acetylaminobutanal => 4-Acetamidobutanoate. N4-Acetylaminobutanal + NAD+ + H2O <=> 4-Acetamidobutanoate + NADH + H+ (R05050, EC 1.2.1.3). Catalysed by aldehyde dehydrogenase (NAD+): CE140_07305.
  gamma-L-Glutamylputrescine => gamma-Glutamyl-gamma-aminobutyraldehyde. gamma-L-Glutamylputrescine + H2O + Oxygen <=> gamma-Glutamyl-gamma-aminobutyraldehyde + Ammonia + Hydrogen peroxide (R07415, EC 1.4.3.-). Catalysed by gamma-glutamylputrescine oxidase: CE140_06120.
  4-Guanidinobutanamide => 4-Guanidinobutanoate. 4-Guanidinobutanamide + H2O <=> 4-Guanidinobutanoate + Ammonia (R03180, EC 3.5.1.4). Catalysed by amidase: CE140_02695.
  Octopine => L-Arginine. Octopine + H2O + Acceptor <=> L-Arginine + Pyruvate + Reduced acceptor (R12707). Catalysed by octopine oxidase subunit B: CE140_05500.
  Agmatine => N-Carbamoylputrescine. Agmatine + H2O <=> N-Carbamoylputrescine + Ammonia (R01416, EC 3.5.3.12). Catalysed by agmatine deiminase: aguA (CE140_18135).
  4-Aminobutyraldehyde => 4-Aminobutanoate. 4-Aminobutyraldehyde + NADP+ + H2O <=> 4-Aminobutanoate + NADPH + H+ (R01986, EC 1.2.1.3). Catalysed by aldehyde dehydrogenase (NAD+): CE140_07305.
  4-Aminobutyraldehyde => 4-Aminobutanoate. 4-Aminobutyraldehyde + NAD+ + H2O <=> 4-Aminobutanoate + NADH + H+ (R02549, EC 1.2.1.3). Catalysed by aldehyde dehydrogenase (NAD+): CE140_07305.
  L-Glutamate 5-semialdehyde => L-Glutamate. L-Glutamate 5-semialdehyde + NAD+ + H2O <=> L-Glutamate + NADH + H+ (R00245, EC 1.2.1.88). Catalysed by RHH-type transcriptional regulator, proline utilization regulon repressor / proline dehydrogenase / delta 1-pyrroline-5-carboxylate dehydrogenase: putA.
  (S)-1-Pyrroline-5-carboxylate => L-Glutamate. (S)-1-Pyrroline-5-carboxylate + NAD+ + 2 H2O <=> L-Glutamate + NADH + H+ (R00707, EC 1.2.1.88). Catalysed by RHH-type transcriptional regulator, proline utilization regulon repressor / proline dehydrogenase / delta 1-pyrroline-5-carboxylate dehydrogenase: putA.
  L-4-Hydroxyglutamate semialdehyde => L-erythro-4-Hydroxyglutamate. L-erythro-4-Hydroxyglutamate + NADH + H+ <=> L-4-Hydroxyglutamate semialdehyde + NAD+ + H2O (R05051, EC 1.2.1.88). Catalysed by RHH-type transcriptional regulator, proline utilization regulon repressor / proline dehydrogenase / delta 1-pyrroline-5-carboxylate dehydrogenase: putA.
  L-1-Pyrroline-3-hydroxy-5-carboxylate => L-erythro-4-Hydroxyglutamate. L-1-Pyrroline-3-hydroxy-5-carboxylate + NAD+ + 2 H2O <=> L-erythro-4-Hydroxyglutamate + NADH + H+ (R04444, EC 1.2.1.88). Catalysed by RHH-type transcriptional regulator, proline utilization regulon repressor / proline dehydrogenase / delta 1-pyrroline-5-carboxylate dehydrogenase: putA.
  L-1-Pyrroline-3-hydroxy-5-carboxylate => L-erythro-4-Hydroxyglutamate. L-1-Pyrroline-3-hydroxy-5-carboxylate + NADP+ + 2 H2O <=> L-erythro-4-Hydroxyglutamate + NADPH + H+ (R04445, EC 1.2.1.88). Catalysed by RHH-type transcriptional regulator, proline utilization regulon repressor / proline dehydrogenase / delta 1-pyrroline-5-carboxylate dehydrogenase: putA.

The pathway described above: Arginine and proline metabolism - Pseudomonas thivervalensis
KEGG pathway pthv00330
Class: Metabolism > Amino acid metabolism

Modules complete in this genome:
  Arginine succinyltransferase pathway, arginine => glutamate (M00879)
  Proline degradation, proline => glutamate (M00970)
